A KEGG organism pathway
Organism: Otolemur garnettii (small-eared galago) (Eukaryotes > Animals > Mammals > Primates)
Genes are placed on KEGG's reference pathway by orthology. The organism may not use every step.

## Reactions
* 2-Aminoethylphosphonate => CMP-2-aminoethylphosphonate. CTP + 2-Aminoethylphosphonate <=> Diphosphate + CMP-2-aminoethylphosphonate (R04247, EC 2.7.7.14). Catalysed by ethanolamine-phosphate cytidylyltransferase: PCYT2 (100965067).
* CMP-2-aminoethylphosphonate => Diacylglyceryl-2-aminoethylphosphonate. CMP-2-aminoethylphosphonate + 1,2-Diacyl-sn-glycerol <=> CMP + Diacylglyceryl-2-aminoethylphosphonate (R04920, EC 2.7.8.1). Catalysed by ethanolaminephosphotransferase: SELENOI (100956796); choline/ethanolamine phosphotransferase: CEPT1 (100963052).
* N-Trimethyl-2-aminoethylphosphonate => CMP-N-trimethyl-2-aminoethylphosphonate. CTP + N-Trimethyl-2-aminoethylphosphonate <=> Diphosphate + CMP-N-trimethyl-2-aminoethylphosphonate (R02590, EC 2.7.7.15). Catalysed by choline-phosphate cytidylyltransferase: PCYT1B (100944839), PCYT1A (100964062).
* CMP-N-trimethyl-2-aminoethylphosphonate => Diacylglyceryl-N-trimethyl-2-aminoethylphosphonate. CMP-N-trimethyl-2-aminoethylphosphonate + 1,2-Diacyl-sn-glycerol <=> CMP + Diacylglyceryl-N-trimethyl-2-aminoethylphosphonate (R04922, EC 2.7.8.2). Catalysed by diacylglycerol cholinephosphotransferase: CHPT1 (100962115); choline/ethanolamine phosphotransferase: CEPT1.

Name of this pathway: Phosphonate and phosphinate metabolism - Otolemur garnettii (small-eared galago)
KEGG pathway oga00440
Class: Metabolism > Metabolism of other amino acids
